A KEGG organism pathway
Organism: Oceanobacillus zhaokaii (Prokaryotes > Bacteria > Bacilli > Oceanobacillus)
Projected from a reference pathway through KEGG orthologs, so not all of it need apply to this organism.

[Reactions]
- trans,trans-Farnesyl diphosphate => Presqualene diphosphate. 2 trans,trans-Farnesyl diphosphate <=> Diphosphate + Presqualene diphosphate (R00702, EC 2.5.1.21). Catalysed by farnesyl-diphosphate farnesyltransferase: CUC15_02355.
- Presqualene diphosphate => Squalene. Presqualene diphosphate + NADPH + H+ <=> Diphosphate + Squalene + NADP+ (R02872, EC 2.5.1.21). Catalysed by farnesyl-diphosphate farnesyltransferase: CUC15_02355.

The pathway described above: Steroid biosynthesis - Oceanobacillus zhaokaii
KEGG pathway ocn00100
Class: Metabolism > Lipid metabolism
